Organism: Dickeya parazeae Ech586. Proteins placed by automatic annotation (unreviewed entries).

Sub-pathway: UDP-N-acetyl-alpha-D-glucosamine from N-acetyl-alpha-D-glucosamine 1-phosphate
Step 1 of 1: UDP-N-acetylglucosamine diphosphorylase (EC 2.7.7.23); glucosamine-1-phosphate N-acetyltransferase (EC 2.3.1.157). Genes: glmU (Dd586_4162, D2C0A1)
  N-acetyl-alpha-D-glucosamine 1-phosphate + UTP + H(+) = UDP-N-acetyl-alpha-D-glucosamine + diphosphate [RHEA:13509]
  alpha-D-glucosamine 1-phosphate + acetyl-CoA = N-acetyl-alpha-D-glucosamine 1-phosphate + CoA + H(+) [RHEA:13725]

Pathway: UDP-N-acetyl-alpha-D-glucosamine biosynthesis (nucleotide-sugar biosynthesis) in Dickeya parazeae Ech586.
